Pathway: Nitrotoluene degradation - Corynebacterium camporealensis
KEGG pathway ccj00633
Organism: Corynebacterium camporealensis (Prokaryotes > Bacteria > Actinomycetota > Corynebacterium)
Genes are placed on KEGG's reference pathway by orthology. The organism may not use every step.
Class: Metabolism > Xenobiotics biodegradation and metabolism

## Reactions
Trinitrotoluene => 4-Hydroxylamino-2,6-dinitrotoluene. Trinitrotoluene + 2 NADPH + 2 H+ <=> 4-Hydroxylamino-2,6-dinitrotoluene + 2 NADP+ + H2O (R08014, EC 1.-.-.-). Catalysed by N-ethylmaleimide reductase: UL81_02630.
Trinitrotoluene => 4-Hydroxylamino-2,6-dinitrotoluene. Trinitrotoluene + 2 NADH + 2 H+ <=> 4-Hydroxylamino-2,6-dinitrotoluene + 2 NAD+ + H2O (R08017, EC 1.-.-.-). Catalysed by N-ethylmaleimide reductase: UL81_02630.
Trinitrotoluene => 2-Hydroxylamino-4,6-dinitrotoluene. Trinitrotoluene + 2 NADH + 2 H+ <=> 2-Hydroxylamino-4,6-dinitrotoluene + 2 NAD+ + H2O (R08042, EC 1.-.-.-). Catalysed by N-ethylmaleimide reductase: UL81_02630.
